A KEGG organism pathway
Organism: Apibacter sp. B2966 (Prokaryotes > Bacteria > Bacteroidota > Apibacter)
Projected from a reference pathway through KEGG orthologs, so not all of it need apply to this organism.

Interactions and regulation (reference wiring, genes placed by orthology):
  Key: -> activation, -| inhibition, => induced expression, =| repressed expression, --- binding, -+- dissociation, ..> indirect effect, -/- lost interaction, ... state change.
  Lipopolysaccharide is linked to the complex of G8C43_06500 [wzt] + G8C43_06505 [wzm] (relation type not given)
  Molybdate is linked to the complex of G8C43_08360 [modF] + G8C43_00770 [modC] + modB + modA (relation type not given)
  Lipoprotein is linked to the complex of G8C43_08835 [lolD] + G8C43_00980 [lolC_E_F]/G8C43_03485 [lolC_E_F] (relation type not given)
  Lipopolysaccharide is linked to the complex of lptB + G8C43_07065 [lptG] + G8C43_08275 [lptF] (relation type not given)
  D-Methionine is linked to the complex of metN + metI + G8C43_06125 [metQ] (relation type not given)
  Phospholipid is linked to the complex of G8C43_05675 [mlaF] + G8C43_05670 [mlaE] + G8C43_08425 [mlaD] (relation type not given)

Genes:
  modA (G8C43_00760): molybdate ABC transporter substrate-binding protein [K02020]
  modB (G8C43_00765): molybdate ABC transporter permease subunit [K02018]
  G8C43_00770: ATP-binding cassette domain-containing protein [K02017; EC 7.3.2.5]
  G8C43_08360: ATP-binding cassette domain-containing protein [K05776]
  G8C43_08425: MCE family protein [K02067]
  G8C43_05670: ABC transporter permease [K02066]
  G8C43_05675: ATP-binding cassette domain-containing protein [K02065]
  G8C43_06125: MetQ/NlpA family lipoprotein [K02073]
  metI (G8C43_06120): methionine ABC transporter permease MetI [K02072]
  metN (G8C43_06115): methionine ABC transporter ATP-binding protein MetN [K02071]
  G8C43_06505: ABC transporter permease [K09690]
  G8C43_06500: ATP-binding cassette domain-containing protein [K09691; EC 7.5.2.14]
  G8C43_00980: ABC transporter permease [K09808]
  G8C43_03485: ABC transporter permease [K09808]
  G8C43_08835: ABC transporter ATP-binding protein [K09810; EC 7.6.2.-]
  G8C43_08275: YjgP/YjgQ family permease [K07091]
  G8C43_07065: YjgP/YjgQ family permease [K11720]
  lptB (G8C43_09260): LPS export ABC transporter ATP-binding protein [K06861; EC 7.5.2.5]
  G8C43_08135: ABC transporter permease [K09811]
  G8C43_08090: ATP-binding cassette domain-containing protein [K09812]
  G8C43_01940: ABC transporter ATP-binding protein [K11085; EC 7.5.2.6]
  G8C43_06150: ABC transporter ATP-binding protein [K18889]
  G8C43_06780: ABC transporter ATP-binding protein [K18890]

This pathway is ABC transporters - Apibacter sp. B2966.
KEGG pathway apib02010
Class: Environmental Information Processing > Membrane transport
